Organism: Carica papaya
Source: MapMan bin assignment (PLAZA 5.0)

Acetyl-CoA C-acyltransferase (2):
Cpa.g.sc211.35, Cpa.g.sc27.223

3-hydroxy-3-methylglutaryl-CoA synthase (1):
Cpa.g.sc29.22

3-hydroxy-3-methylglutaryl-CoA reductase (3):
Cpa.g.sc232.9, Cpa.g.sc26.7, Cpa.g.sc6.348

Kinase (1):
Cpa.g.sc48.35

Phosphomevalonate kinase (1):
Cpa.g.sc16.4

Diphosphate decarboxylase (1):
Cpa.g.sc183.13

Isopentenyl diphosphate isomerase (1):
Cpa.g.sc1105.3

MapMan bin: Secondary metabolism > terpenoids > mevalonate pathway
Identifier: 9.1.1
Parent bin: Secondary metabolism > terpenoids
Child terms with annotated genes: Secondary metabolism > terpenoids > mevalonate pathway > acetyl-CoA C-acyltransferase (2); Secondary metabolism > terpenoids > mevalonate pathway > 3-hydroxy-3-methylglutaryl-CoA synthase (1); Secondary metabolism > terpenoids > mevalonate pathway > 3-hydroxy-3-methylglutaryl-CoA reductase (3); Secondary metabolism > terpenoids > mevalonate pathway > mevalonate kinase (1); Secondary metabolism > terpenoids > mevalonate pathway > phosphomevalonate kinase (1); Secondary metabolism > terpenoids > mevalonate pathway > mevalonate diphosphate decarboxylase (1); Secondary metabolism > terpenoids > mevalonate pathway > isopentenyl diphosphate isomerase (1)
